EMBL GEMs Deinococcus deserti VCD115: Pentose phosphate pathway
Organism: Deinococcus deserti VCD115
13 reactions and 11 genes.
The model file names no subsystems; reactions are grouped by the subsystem or pathway that their identifiers have in BiGG, VMH, KEGG or MetaCyc, so a group may be only a fragment of its pathway.

1. 2-dehydro-3-deoxy-phosphogluconate aldolase, EC 4.1.2.55
   2-Dehydro-3-deoxy-D-gluconate 6-phosphate → Glyceraldehyde 3-phosphate + Pyruvate  (cytosol)
   Genes: WP_012694737.1

2. Transaldolase, EC 2.2.1.2
   Glyceraldehyde 3-phosphate + Sedoheptulose 7-phosphate ⇌ D-Erythrose 4-phosphate + D-Fructose 6-phosphate  (cytosol)
   Genes: WP_012693194.1 or WP_012694987.1

3. Sedoheptulose 1,7-bisphosphate D-glyceraldehyde-3-phosphate-lyase, EC 4.1.2.13
   Sedoheptulose 1,7-bisphosphate ⇌ Dihydroxyacetone phosphate + D-Erythrose 4-phosphate  (cytosol)
   Genes: WP_012694355.1

4. Transketolase, EC 2.2.1.1
   D-Erythrose 4-phosphate + D-Xylulose 5-phosphate ⇌ D-Fructose 6-phosphate + Glyceraldehyde 3-phosphate  (cytosol)
   Genes: WP_012691980.1

5. Transketolase, EC 2.2.1.1
   Alpha-D-Ribose 5-phosphate + D-Xylulose 5-phosphate ⇌ Glyceraldehyde 3-phosphate + Sedoheptulose 7-phosphate  (cytosol)
   Genes: WP_012691980.1

6. Phosphofructokinase (s7p), EC 2.7.1.11
   ATP + Sedoheptulose 7-phosphate → ADP + H+ + Sedoheptulose 1,7-bisphosphate  (cytosol)
   Genes: WP_012693537.1

7. Sedoheptulose-bisphosphatase, EC 3.1.3.37
   H2O + Sedoheptulose 1,7-bisphosphate → Phosphate + Sedoheptulose 7-phosphate  (cytosol)
   Genes: WP_012692717.1

8. Glucose 6-phosphate dehydrogenase, EC 1.1.1.49
   D-Glucose 6-phosphate + NADP+ ⇌ 6-phospho-D-glucono-1,5-lactone + H+ + NADPH  (cytosol)
   Genes: WP_012693740.1

9. Glucose 6 phosphate isomerase, EC 5.3.1.9
   D-Glucose 6-phosphate ⇌ Beta D glucose 6 phosphate  (cytosol)

10. Beta-D-Glucose-6-phosphate NADP+ 1-oxoreductase, EC 1.1.1.49
   NADP+ + Beta D glucose 6 phosphate → 6-phospho-D-glucono-1,5-lactone + H+ + NADPH  (cytosol)
   Genes: WP_012693740.1

11. Phosphogluconate dehydrogenase, EC 1.1.1.44
   6-Phospho-D-gluconate + NADP+ → CO2 + NADPH + D-Ribulose 5-phosphate  (cytosol)
   Genes: WP_012693739.1

12. Ribulose 5-phosphate 3-epimerase, EC 5.1.3.1
   D-Ribulose 5-phosphate ⇌ D-Xylulose 5-phosphate  (cytosol)
   Genes: WP_012692801.1

13. Ribose-5-phosphate isomerase, EC 5.3.1.6
   Alpha-D-Ribose 5-phosphate ⇌ D-Ribulose 5-phosphate  (cytosol)
   Genes: WP_012693110.1

Genes: WP_012694737.1, WP_012694355.1, WP_012693740.1, WP_012693739.1, WP_012693537.1, WP_012692801.1, WP_012693110.1, WP_012692717.1, WP_012693194.1, WP_012694987.1, WP_012691980.1